Organism: Elaeis guineensis
Source: MapMan bin assignment (PLAZA 5.0)

Subunit 1 (1):
p5.00_sc00512_p0005

Subunit 2 (1):
p5.00_sc00280_p0001

MapMan bin: RNA biosynthesis > DNA-dependent RNA polymerase (Pol) complexes > Pol III catalytic components
Identifier: 15.1.3
Parent bin: RNA biosynthesis > DNA-dependent RNA polymerase (Pol) complexes
Child terms with annotated genes: RNA biosynthesis > DNA-dependent RNA polymerase (Pol) complexes > Pol III catalytic components > subunit 1 (1); RNA biosynthesis > DNA-dependent RNA polymerase (Pol) complexes > Pol III catalytic components > subunit 2 (1)
